One subsystem of AGORA2 Escherichia coli ERR2221113, a genome-scale metabolic model of Escherichia coli ERR2221113, version 2.01: 9 reactions and 15 genes.

1. glutamate racemase, EC 5.1.1.3
   D-Glutamate <=> L-glutamate  (cytosol)
   Genes: ERR2221113.contigs.RAST.CDS.2738
   MetaNetX MNXR31606

2. 4-aminobutyrate transaminase, EC 2.6.1.19
   4-Aminobutanoate + 2-Oxoglutarate <=> L-glutamate + Succinic semialdehyde  (cytosol)
   Genes: ERR2221113.contigs.RAST.CDS.2480 or ERR2221113.contigs.RAST.CDS.524
   MetaNetX MNXR30569

3. Glutamine Synthetase, EC 6.3.1.2
   ATP + L-glutamate + Ammonium => ADP + L-glutamine + H+ + phosphate  (cytosol)
   Genes: ERR2221113.contigs.RAST.CDS.461
   Rhea 16172; KEGG R00253; MetaNetX MNXR100024

4. glutaminase, EC 1.4.1.13, 1.4.7.1, 3.5.1.2, 3.5.1.38, 4.3.3.6, 6.3.4.2, 6.3.5.2, 6.3.5.4, 6.3.5.5
   L-glutamine + H2O => L-glutamate + Ammonium  (cytosol)
   Genes: ERR2221113.contigs.RAST.CDS.1533 or ERR2221113.contigs.RAST.CDS.1718
   Rhea 15892; KEGG R00256; MetaNetX MNXR100030

5. Glutamate Decarboxylase, EC 4.1.1.15
   L-glutamate + H+ => 4-Aminobutanoate + CO2  (cytosol)
   Genes: ERR2221113.contigs.RAST.CDS.1302 or ERR2221113.contigs.RAST.CDS.4236 or ERR2221113.contigs.RAST.CDS.1500 or ERR2221113.contigs.RAST.CDS.201
   Rhea 17788; KEGG R00261; MetaNetX MNXR95942

6. glutamate dehydrogenase (NADP), EC 1.4.1.4
   L-glutamate + H2O + NADP+ <=> 2-Oxoglutarate + H+ + NADPH + Ammonium  (cytosol)
   Genes: ERR2221113.contigs.RAST.CDS.2623
   MetaNetX MNXR82980

7. L-Glutamate:NADP+ oxidoreductase (transaminating), EC 1.4.1.13
   2 L-glutamate + NADP+ <=> 2-Oxoglutarate + L-glutamine + H+ + NADPH  (cytosol)
   Genes: ERR2221113.contigs.RAST.CDS.2041 and (ERR2221113.contigs.RAST.CDS.3125 or ERR2221113.contigs.RAST.CDS.2040)
   MetaNetX MNXR31609

8. 1-pyrroline-5-carboxylate dehydrogenase, EC 1.5.1.12
   1-Pyrroline-5-carboxylate + 2 H2O + NAD+ => L-glutamate + H+ + NADH  (cytosol)
   Genes: ERR2221113.contigs.RAST.CDS.382
   MetaNetX MNXR69619

9. 1-pyrroline-5-carboxylate dehydrogenase, EC 1.5.1.12
   L-Glutamate 5-semialdehyde + H2O + NAD+ => L-glutamate + 2 H+ + NADH  (cytosol)
   Genes: ERR2221113.contigs.RAST.CDS.382
   MetaNetX MNXR32297

Genes: ERR2221113.contigs.RAST.CDS.2480, ERR2221113.contigs.RAST.CDS.524, ERR2221113.contigs.RAST.CDS.461, ERR2221113.contigs.RAST.CDS.1302, ERR2221113.contigs.RAST.CDS.4236, ERR2221113.contigs.RAST.CDS.1500, ERR2221113.contigs.RAST.CDS.201, ERR2221113.contigs.RAST.CDS.2623, ERR2221113.contigs.RAST.CDS.1533, ERR2221113.contigs.RAST.CDS.1718, ERR2221113.contigs.RAST.CDS.2041, ERR2221113.contigs.RAST.CDS.3125, ERR2221113.contigs.RAST.CDS.2040, ERR2221113.contigs.RAST.CDS.2738, ERR2221113.contigs.RAST.CDS.382

Subsystem: Glutamate metabolism